Biotin biosynthesis in Radiobacillus deserti

Class: Cofactor biosynthesis. Proteins placed by automatic annotation (unreviewed entries).

Sub-pathway: biotin from 7,8-diaminononanoate
Step 1 of 2: dethiobiotin synthase (EC 6.3.3.3). Genes: bioD (FN924_04570, A0A516KDM2)
  (7R,8S)-7,8-diammoniononanoate + CO2 + ATP = (4R,5S)-dethiobiotin + ADP + phosphate + 3 H(+) [RHEA:15805]
  (7R,8S)-8-amino-7-(carboxyamino)nonanoate + ATP = (4R,5S)-dethiobiotin + ADP + phosphate + H(+) [RHEA:63684]
